Glycolysis in Companilactobacillus mindensis DSM 14500

Class: Carbohydrate degradation. Proteins placed by automatic annotation (unreviewed entries).

Sub-pathway: D-glyceraldehyde 3-phosphate and glycerone phosphate from D-glucose
Step 2 of 4: glucose-6-phosphate isomerase (EC 5.3.1.9). Genes: pgi (FD29_GL002020, A0A0R1QPT4)
  alpha-D-glucose 6-phosphate = beta-D-fructose 6-phosphate [RHEA:11816]
Step 3 of 4: 6-phosphofructokinase (EC 2.7.1.11). Genes: pfkA (FD29_GL001933, A0A0R1QN79)
  beta-D-fructose 6-phosphate + ATP = beta-D-fructose 1,6-bisphosphate + ADP + H(+) [RHEA:16109]

Sub-pathway: D-glyceraldehyde 3-phosphate from glycerone phosphate
Step 1 of 1: triose-phosphate isomerase (EC 5.3.1.1). Genes: tpiA (FD29_GL001182, A0A0R1QM37)
  D-glyceraldehyde 3-phosphate = dihydroxyacetone phosphate [RHEA:18585]

Sub-pathway: pyruvate from D-glyceraldehyde 3-phosphate
Step 2 of 5: phosphoglycerate kinase (EC 2.7.2.3). Genes: pgk (FD29_GL001181, A0A0R1QKD7)
  (2R)-3-phosphoglycerate + ATP = (2R)-3-phospho-glyceroyl phosphate + ADP [RHEA:14801]
Step 3 of 5: phosphoglycerate mutase (2,3-diphosphoglycerate-dependent) (EC 5.4.2.11); phosphoglycerate mutase (2,3-diphosphoglycerate-independent) (EC 5.4.2.12). Genes: gpmA (FD29_GL001524, A0A0R1QE58), gpmA (FD29_GL000465, A0A0R1QGY2)
  (2R)-2-phosphoglycerate = (2R)-3-phosphoglycerate [RHEA:15901]
Step 4 of 5: phosphopyruvate hydratase (EC 4.2.1.11). Genes: eno (FD29_GL001183, A0A0R1QEH2)
  (2R)-2-phosphoglycerate = phosphoenolpyruvate + H2O [RHEA:10164]
Step 5 of 5: pyruvate kinase (EC 2.7.1.40). Genes: FD29_GL001932 (A0A0R1QXN5)
  pyruvate + ATP = phosphoenolpyruvate + ADP + H(+) [RHEA:18157]
